Organism: Babesia ovata. Proteins placed by automatic annotation (unreviewed entries).

Sub-pathway: D-glyceraldehyde 3-phosphate and glycerone phosphate from D-glucose
Step 1 of 4: hexokinase (EC 2.7.1.1). Genes: BOVATA_041300 (A0A2H6KI14)
  a D-hexose + ATP = a D-hexose 6-phosphate + ADP + H(+) [RHEA:22740]
  D-fructose + ATP = D-fructose 6-phosphate + ADP + H(+) [RHEA:16125]
Step 2 of 4: glucose-6-phosphate isomerase (EC 5.3.1.9). Genes: pgi (BOVATA_014240, A0A2H6KAA6)
  alpha-D-glucose 6-phosphate = beta-D-fructose 6-phosphate [RHEA:11816]
Step 3 of 4: 6-phosphofructokinase (EC 2.7.1.11); diphosphate--fructose-6-phosphate 1-phosphotransferase (EC 2.7.1.90). Genes: BOVATA_022200 (A0A2H6KCL5)
  beta-D-fructose 6-phosphate + ATP = beta-D-fructose 1,6-bisphosphate + ADP + H(+) [RHEA:16109]
  beta-D-fructose 6-phosphate + diphosphate = beta-D-fructose 1,6-bisphosphate + phosphate + H(+) [RHEA:13613]
Step 4 of 4: fructose-bisphosphate aldolase (EC 4.1.2.13). Genes: BOVATA_036120 (A0A2H6KGM3)
  beta-D-fructose 1,6-bisphosphate = D-glyceraldehyde 3-phosphate + dihydroxyacetone phosphate [RHEA:14729]

Sub-pathway: pyruvate from D-glyceraldehyde 3-phosphate
Step 1 of 5: glyceraldehyde-3-phosphate dehydrogenase (phosphorylating) (EC 1.2.1.12); glyceraldehyde-3-phosphate dehydrogenase (NAD(P)(+)) (phosphorylating) (EC 1.2.1.59). Genes: BOVATA_031780 (A0A2H6KFC1)
  D-glyceraldehyde 3-phosphate + phosphate + NAD(+) = (2R)-3-phospho-glyceroyl phosphate + NADH + H(+) [RHEA:10300]
Step 2 of 5: phosphoglycerate kinase (EC 2.7.2.3). Genes: BOVATA_020950 (A0A2H6KC90)
  (2R)-3-phosphoglycerate + ATP = (2R)-3-phospho-glyceroyl phosphate + ADP [RHEA:14801]
Step 4 of 5: phosphopyruvate hydratase (EC 4.2.1.11). Genes: BOVATA_002600 (A0A2H6K6Y6)
  (2R)-2-phosphoglycerate = phosphoenolpyruvate + H2O [RHEA:10164]
Step 5 of 5: pyruvate kinase (EC 2.7.1.40). Genes: BOVATA_003710 (A0A2H6K7C6), BOVATA_024250 (A0A2H6KD68), BOVATA_030160 (A0A2H6KEV1)
  pyruvate + ATP = phosphoenolpyruvate + ADP + H(+) [RHEA:18157]

Pathway: glycolysis (carbohydrate degradation) in Babesia ovata.
